Tricarboxylic acid cycle in Aureitalea marina

Class: Carbohydrate metabolism. Proteins placed by automatic annotation (unreviewed entries).

Sub-pathway: (S)-malate from fumarate
Step 1 of 1: fumarate hydratase (EC 4.2.1.2). Genes: fumC (BST85_06090, A0A2S7KPI1)
  (S)-malate = fumarate + H2O [RHEA:12460]

Sub-pathway: isocitrate from oxaloacetate
Step 1 of 2: citrate synthase (unknown stereospecificity) (EC 2.3.3.16); citrate (Si)-synthase (EC 2.3.3.1). Genes: BST85_08430 (A0A2S7KQL5)
  oxaloacetate + acetyl-CoA + H2O = citrate + CoA + H(+) [RHEA:16845]
Step 2 of 2: aconitate hydratase (EC 4.2.1.3). Genes: BST85_02790 (A0A2S7KMW8)
  citrate = D-threo-isocitrate [RHEA:10336]

Sub-pathway: succinate from succinyl-CoA (ligase route)
Step 1 of 1: succinate--CoA ligase (ADP-forming) (EC 6.2.1.5); succinate--CoA ligase (GDP-forming) (EC 6.2.1.4). Genes: sucD (BST85_05685, A0A2S7KPE1), sucC (BST85_07445, A0A2S7KQ41)
  succinate + ATP + CoA = succinyl-CoA + ADP + phosphate [RHEA:17661]
  GTP + succinate + CoA = succinyl-CoA + GDP + phosphate [RHEA:22120]
